# Amino acid metabolism > biosynthesis > glutamate family > histidine > phosphoribosyl-formimino-AICAR-phosphate isomerase

Organism: Schrenkiella parvula
Source: MapMan bin assignment (PLAZA 5.0)

Genes assigned to this bin (1):
- Sp4g18450

Identifier: 4.1.1.2.4
Parent bin: Amino acid metabolism > biosynthesis > glutamate family > histidine
